MyD88 cascade initiated on plasma membrane

Organism: Bos taurus
Source: Reactome R-BTA-975871; GO: MyD88-dependent toll-like receptor signaling pathway (GO:0002755)

Inferred computationally, by protein orthology, from the curated human pathway; names of forms and residue numbers follow that pathway's proteins.

PMID: 15728506, 9430229, 16239509, 10435584

Parent pathway: Toll Like Receptor 10 (TLR10) Cascade; Toll Like Receptor 5 (TLR5) Cascade
Contains the pathways:
- IRAK1 recruits IKK complex
- MAP kinase activation
- IRAK2 mediated activation of TAK1 complex
- TAK1-dependent IKK and NF-kappa-B activation

Steps:

(1) TRAF6 binds MEKK1
Reaction: TRAF6 + MAP3K1 => MEKK1:activated TRAF6
Location: cytosol
Activators (+): ECSIT
Where:
  MEKK1:activated TRAF6 = complex of TRAF6, MAP3K1
PMID: 10465784, 9008162, 9836645, 9689078

Genes (sub-pathways included) (79): A0A3Q1MNG1, A0A3Q1NIT7, AGER, ALPK1, APP, ATF1, CASP8, CHUK, CREB1, DUSP3, DUSP4, DUSP6, DUSP7, ECSIT, F1MNJ6, F1N177, FOS, HMGB1, IKBIP, IKBKB, IKBKG, IRAK1, IRAK2, JUN, LRRC14, MAP2K4, MAP2K6, MAP3K1, MAP3K7, MAP3K8, MAPK1, MAPK11, MAPK14, MAPK3, MAPK7, MAPK8, MAPK9, MAPKAPK2, MAPKAPK3, N4BP1, NFKB1, NFKB2, NFKBIA, NFKBIB, NKIRAS1, NKIRAS2, NLRC5, NLRX1, NOD2, PELI1, PELI3, PPP2CA, PPP2CB, PPP2R1A, PPP2R1B, PPP2R5D, RELA, RIPK2, RPS27A, RPS6KA1, RPS6KA2, RPS6KA3, RPS6KA5, S100A12, S100B, TAB1, TAB2, TAB3, TIFA, TNIP2, TRAF2, TRAF6, UBA52, UBB, UBC, UBE2N, UBE2V1, USP14, VRK3